Glycerol degradation via glycerol kinase pathway in Phaeodactylibacter xiamenensis

Class: Polyol metabolism. Proteins placed by automatic annotation (unreviewed entries).

Sub-pathway: sn-glycerol 3-phosphate from glycerol
Step 1 of 1: glycerol kinase (EC 2.7.1.30). Genes: glpK (IX84_24135, A0A098S049)
  glycerol + ATP = sn-glycerol 3-phosphate + ADP + H(+) [RHEA:21644]
